Archaeal ribosomal proteins in Blautia hansenii DSM 20583

Genome GCF_002222595.2 (Clostridia); 2 of 33 orthologous groups present.

- Rpl7Ae, Ribosomal protein L7Ae (RNA K-turn-binding protein) (COG1358): CGC63_RS05730 (WP_004222688.1, 104 aa)
- RPL14A, Ribosomal protein L14E/L6E/L27E (COG2163): CGC63_RS12680 (WP_003022753.1, 92 aa)
Not found in this genome: RPP1A (COG2058), RPL13 (COG4352), RPL15A (COG1632), RPL18A (COG1727), RPL19A (COG2147), RPL20A (COG2157), RPL21A (COG2139), RPL24A (COG2075), RPL30E (COG1911), RPL31A (COG2097), Rpl32e (COG1717), RPL34A (COG2174), Rpl35A (COG2451), RPL43A (COG1997), RPL37A (COG2126), RPL39 (COG2167), RPL40A (COG1552), RPL42A (COG1631), RPS3A (COG1890), RPS4A (COG1471), RPS6A (COG2125), RPS8A (COG2007), RPS17A (COG1383), RPS19A (COG2238), RPS24A (COG2004), RPS25 (COG4901), RPS26B (COG4830), RPS27ae (COG1998), RPS27A (COG2051), RPS28A (COG2053), RPS30 (COG4919)
